Folate transport and metabolism - Eupeodes corollae
KEGG pathway ecoe04981
Organism: Eupeodes corollae (Eukaryotes > Animals > Insects > Diptera)
Derived from the reference map by orthology, which does not show that the pathway is active here.
Class: Organismal Systems > Digestive system

Genes
129952830: proton-coupled folate transporter [K14613]
Mthfs (129952823): 5-formyltetrahydrofolate cyclo-ligase [K01934; EC 6.3.3.2]
pug (129938627): C-1-tetrahydrofolate synthase, cytoplasmic [K00288; EC 1.5.1.5, 3.5.4.9, 6.3.4.3]
129950946: multidrug resistance-associated protein 1-like [K05665; EC 7.6.2.3]
129951482: multidrug resistance-associated protein 1-like isoform X1 [K05665; EC 7.6.2.3]
129952159: multidrug resistance-associated protein 1-like [K05665; EC 7.6.2.3]
E23 (129952803): uncharacterized protein LOC129952803 [K05681]
Fpgs1 (129948053): folylpolyglutamate synthase, mitochondrial [K01930; EC 6.3.2.17]
Dhfr (129951232): dihydrofolate reductase [K00287; EC 1.5.1.3]
Shmt (129948351): serine hydroxymethyltransferase isoform X1 [K00600; EC 2.1.2.1]
129947363: thymidylate synthase [K00560; EC 2.1.1.45]
129943376: probable multidrug resistance-associated protein lethal(2)03659 [K05673]
129951841: uncharacterized protein LOC129951841 [K00547; EC 2.1.1.10]
